MapMan bin: Cell cycle organisation > mitosis and meiosis > meiotic recombination > meiotic crossover > RTR Holliday junction dissolution complex > non-catalytic accessory component RMI2
Species: Salvia bowleyana
Database: MapMan bin assignment (PLAZA 5.0)
Identifier: 13.3.5.5.3.4
Parent bin: Cell cycle organisation > mitosis and meiosis > meiotic recombination > meiotic crossover > RTR Holliday junction dissolution complex

Genes assigned to this bin (1):
- SalBow3G1176
